Protein glycosylation in Naja naja

Class: Protein modification. Proteins placed by automatic annotation (unreviewed entries).

Member: alpha-1,3-mannosyl-glycoprotein 2-beta-N-acetylglucosaminyltransferase (EC 2.4.1.101). Genes: MGAT1 (A0A8C6V7Y0)
  N(4)-(alpha-D-Man-(1->3)-[alpha-D-Man-(1->3)-[alpha-D-Man-(1->6)]-alpha-D-Man-(1->6)]-beta-D-Man-(1->4)-beta-D-GlcNAc-(1->4)-beta-D-GlcNAc)-L-asparaginyl-[protein] (N-glucan mannose isomer 5A1,2) + UDP-N-acetyl-alpha-D-glucosamine = N(4)-{beta-D-GlcNAc-(1->2)-alpha-D-Man-(1->3)-[alpha-D-Man-(1->3)-[alpha-D-Man-(1->6)]-alpha-D-Man-(1->6)]-beta-D-Man-(1->4)-beta-D-GlcNAc-(1->4)-beta-D-GlcNAc}-L-asparaginyl-[protein] + UDP + H(+) [RHEA:11456]
Member: alpha-1,6-mannosyl-glycoprotein 2-beta-N-acetylglucosaminyltransferase (EC 2.4.1.143). Genes: MGAT2 (A0A8C6XHR9)
  an N(4)-{beta-D-GlcNAc-(1->2)-alpha-D-Man-(1->3)-[alpha-D-Man-(1->6)]-beta-D-Man-(1->4)-beta-D-GlcNAc-(1->4)-beta-D-GlcNAc}-L-asparaginyl-[protein] + UDP-N-acetyl-alpha-D-glucosamine = N(4)-{beta-D-GlcNAc-(1->2)-alpha-D-Man-(1->3)-[beta-D-GlcNAc-(1->2)-alpha-D-Man-(1->6)]-beta-D-Man-(1->4)-beta-D-GlcNAc-(1->4)-beta-D-GlcNAc}-L-asparaginyl-[protein] + UDP + H(+) [RHEA:12941]
Member: glycoprotein 6-alpha-L-fucosyltransferase (EC 2.4.1.68). Genes: FUT8 (A0A8C6XBF6)
  N(4)-{beta-D-GlcNAc-(1->2)-alpha-D-Man-(1->3)-[beta-D-GlcNAc-(1->2)-alpha-D-Man-(1->6)]-beta-D-Man-(1->4)-beta-D-GlcNAc-(1->4)-beta-D-GlcNAc}-L-asparaginyl-[protein] + GDP-beta-L-fucose = an N(4)-{beta-D-GlcNAc-(1->2)-alpha-D-Man-(1->3)-[beta-D-GlcNAc-(1->2)-alpha-D-Man-(1->6)]-beta-D-Man-(1->4)-beta-D-GlcNAc-(1->4)-[alpha-L-Fuc-(1->6)]-beta-D-GlcNAc}-L-asparaginyl-[protein] + GDP + H(+) [RHEA:12985]
Member: UDP-N-acetylglucosamine--dolichyl-phosphate N-acetylglucosaminephosphotransferase (EC 2.7.8.15). Genes: ENSNNAG00000012751.1 (A0A8C6XTC8), ENSNNAG00000017217.1 (A0A8C6YCC8)
  a di-trans,poly-cis-dolichyl phosphate + UDP-N-acetyl-alpha-D-glucosamine = an N-acetyl-alpha-D-glucosaminyl-diphospho-di-trans,poly-cis-dolichol + UMP [RHEA:13289]
Member: dolichyldiphosphatase (EC 3.6.1.43). Genes: DOLPP1 (A0A8C6YAC2)
  a di-trans,poly-cis-dolichyl diphosphate + H2O = a di-trans,poly-cis-dolichyl phosphate + phosphate + H(+) [RHEA:14385]
Member: N-acetylgalactosaminide beta-1,3-galactosyltransferase (EC 2.4.1.122). Genes: ENSNNAG00000014309.1 (A0A8C6Y1D1), C1GALT1 (A0A8C7E5D8)
  an N-acetyl-alpha-D-galactosaminyl derivative + UDP-alpha-D-galactose = a beta-D-galactosyl-(1->3)-N-acetyl-alpha-D-galactosaminyl derivative + UDP + H(+) [RHEA:15621]
Member: alpha-1,6-mannosyl-glycoprotein 6-beta-N-acetylglucosaminyltransferase (EC 2.4.1.155). Genes: ENSNNAG00000015375.1 (A0A8C6Y329), MGAT5B (A0A8C6YHX3)
  N(4)-{beta-D-GlcNAc-(1->2)-[beta-D-GlcNAc-(1->4)]-alpha-D-Man-(1->3)-[beta-D-GlcNAc-(1->2)-alpha-D-Man-(1->6)]-beta-D-Man-(1->4)-beta-D-GlcNAc-(1->4)-beta-D-GlcNAc}-L-asparaginyl-[protein] + UDP-N-acetyl-alpha-D-glucosamine = N(4)-{beta-D-GlcNAc-(1->2)-[beta-D-GlcNAc-(1->4)]-alpha-D-Man-(1->3)-[beta-D-GlcNAc-(1->2)-[beta-D-GlcNAc-(1->6)]-alpha-D-Man-(1->6)]-beta-D-Man-(1->4)-beta-D-GlcNAc-(1->4)-beta-D-GlcNAc}-L-asparaginyl-[protein] + UDP + H(+) [RHEA:16921]
Member: dolichyl-phosphate-mannose--protein mannosyltransferase (EC 2.4.1.109). Genes: POMT2 (A0A8C6YAW2)
  a di-trans,poly-cis-dolichyl beta-D-mannosyl phosphate + L-seryl-[protein] = 3-O-(alpha-D-mannosyl)-L-seryl-[protein] + a di-trans,poly-cis-dolichyl phosphate + H(+) [RHEA:17377]
  a di-trans,poly-cis-dolichyl beta-D-mannosyl phosphate + L-threonyl-[protein] = 3-O-(alpha-D-mannosyl)-L-threonyl-[protein] + a di-trans,poly-cis-dolichyl phosphate + H(+) [RHEA:53396]
Member: N-acetyllactosamine synthase (EC 2.4.1.90). Genes: B4GALT2 (A0A8C6VMB0), B4GALT4 (A0A8C6VQT8), ENSNNAG00000006573.1 (A0A8C6X6Q4), B4GALT1 (A0A8C7E3B8)
  N-acetyl-D-glucosamine + UDP-alpha-D-galactose = beta-D-galactosyl-(1->4)-N-acetyl-D-glucosamine + UDP + H(+) [RHEA:17745]
Member: N-acetyllactosamine synthase (EC 2.4.1.90); neolactotriaosylceramide beta-1,4-galactosyltransferase (EC 2.4.1.275); beta-N-acetylglucosaminylglycopeptide beta-1,4-galactosyltransferase (EC 2.4.1.38). Genes: B4GALT3 (A0A8C6VKK2)
  N-acetyl-D-glucosamine + UDP-alpha-D-galactose = beta-D-galactosyl-(1->4)-N-acetyl-D-glucosamine + UDP + H(+) [RHEA:17745]
  a beta-D-GlcNAc-(1->3)-beta-D-Gal-(1->4)-beta-D-Glc-(1<->1)-Cer(d18:1(4E)) + UDP-alpha-D-galactose = a neolactoside nLc4Cer(d18:1(4E)) + UDP + H(+) [RHEA:31499]
  an N-acetyl-beta-D-glucosaminyl derivative + UDP-alpha-D-galactose = a beta-D-galactosyl-(1->4)-N-acetyl-beta-D-glucosaminyl derivative + UDP + H(+) [RHEA:22932]
  a beta-D-glucosylceramide + UDP-alpha-D-galactose = a beta-D-galactosyl-(1->4)-beta-D-glucosyl-(1<->1)-ceramide + UDP + H(+) [RHEA:62552]
  a neolactoside IV(3)-beta-GlcNAc-nLc4Cer + UDP-alpha-D-galactose = a neolactoside nLc6Cer + UDP + H(+) [RHEA:62548]
Member: dolichyl-phosphate beta-D-mannosyltransferase (EC 2.4.1.83). Genes: DPM1 (A0A8C6VJW9)
  a di-trans,poly-cis-dolichyl phosphate + GDP-alpha-D-mannose = a di-trans,poly-cis-dolichyl beta-D-mannosyl phosphate + GDP [RHEA:21184]
Member: dolichyl-diphosphooligosaccharide--protein glycotransferase (EC 2.4.99.18). Genes: STT3A (A0A8C6XAU1), STT3B (A0A8C6XQR1)
  a di-trans,poly-cis-dolichyl diphosphooligosaccharide + L-asparaginyl-[protein] = N(4)-(oligosaccharide-(1->4)-N-acetyl-beta-D-glucosaminyl-(1->4)-N-acetyl-beta-D-glucosaminyl)-L-asparaginyl-[protein] + a di-trans,poly-cis-dolichyl diphosphate + H(+) [RHEA:22980]
Member: galactosylgalactosylxylosylprotein 3-beta-glucuronosyltransferase (EC 2.4.1.135). Genes: ENSNNAG00000005413.1 (A0A8C6VKY3), B3GAT1 (A0A8C6XKT8), B3GAT2 (A0A8C6Y594)
  3-O-(beta-D-galactosyl-(1->3)-beta-D-galactosyl-(1->4)-beta-D-xylosyl)-L-seryl-[protein] + UDP-alpha-D-glucuronate = 3-O-(beta-D-GlcA-(1->3)-beta-D-Gal-(1->3)-beta-D-Gal-(1->4)-beta-D-Xyl)-L-seryl-[protein] + UDP + H(+) [RHEA:24168]
Member: GDP-Man:Man2GlcNAc2-PP-dolichol alpha-1,6-mannosyltransferase (EC 2.4.1.257); GDP-Man:Man1GlcNAc2-PP-dolichol alpha-1,3-mannosyltransferase (EC 2.4.1.132). Genes: ALG2 (A0A8C6X510)
  an alpha-D-Man-(1->3)-beta-D-Man-(1->4)-beta-D-GlcNAc-(1->4)-alpha-D-GlcNAc-diphospho-di-trans,poly-cis-dolichol + GDP-alpha-D-mannose = an alpha-D-Man-(1->3)-[alpha-D-Man-(1->6)]-beta-D-Man-(1->4)-beta-D-GlcNAc-(1->4)-alpha-D-GlcNAc-diphospho-di-trans,poly-cis-dolichol + GDP + H(+) [RHEA:29519]
  a beta-D-Man-(1->4)-beta-D-GlcNAc-(1->4)-alpha-D-GlcNAc-diphospho-di-trans,poly-cis-dolichol + GDP-alpha-D-mannose = an alpha-D-Man-(1->3)-beta-D-Man-(1->4)-beta-D-GlcNAc-(1->4)-alpha-D-GlcNAc-diphospho-di-trans,poly-cis-dolichol + GDP + H(+) [RHEA:29515]
  a beta-D-Man-(1->4)-beta-D-GlcNAc-(1->4)-alpha-D-GlcNAc-diphospho-di-trans,poly-cis-dolichol + GDP-alpha-D-mannose = an alpha-D-Man-(1->6)-beta-D-Man-(1->4)-beta-D-GlcNAc-(1->4)-alpha-D-GlcNAc-diphospho-di-trans,poly-cis-dolichol + GDP + H(+) [RHEA:79023]
  an alpha-D-Man-(1->6)-beta-D-Man-(1->4)-beta-D-GlcNAc-(1->4)-alpha-D-GlcNAc-diphospho-di-trans,poly-cis-dolichol + GDP-alpha-D-mannose = an alpha-D-Man-(1->3)-[alpha-D-Man-(1->6)]-beta-D-Man-(1->4)-beta-D-GlcNAc-(1->4)-alpha-D-GlcNAc-diphospho-di-trans,poly-cis-dolichol + GDP + H(+) [RHEA:79027]
Member: GDP-Man:Man3GlcNAc2-PP-dolichol alpha-1,2-mannosyltransferase (EC 2.4.1.131). Genes: ALG11 (A0A8C6XHM7)
  an alpha-D-Man-(1->3)-[alpha-D-Man-(1->6)]-beta-D-Man-(1->4)-beta-D-GlcNAc-(1->4)-alpha-D-GlcNAc-diphospho-di-trans,poly-cis-dolichol + 2 GDP-alpha-D-mannose = an alpha-D-Man-(1->2)-alpha-D-Man-(1->2)-alpha-D-Man-(1->3)-[alpha-D-Man-(1->6)]-beta-D-Man-(1->4)-beta-D-GlcNAc-(1->4)-alpha-D-GlcNAc-diphospho-di-trans,poly-cis-dolichol + 2 GDP + 2 H(+) [RHEA:29523]
Member: dolichyl-P-Man:Man5GlcNAc2-PP-dolichol alpha-1,3-mannosyltransferase (EC 2.4.1.258). Genes: ALG3 (A0A8C6YKE6)
  an alpha-D-Man-(1->2)-alpha-D-Man-(1->2)-alpha-D-Man-(1->3)-[alpha-D-Man-(1->6)]-beta-D-Man-(1->4)-beta-D-GlcNAc-(1->4)-alpha-D-GlcNAc-diphospho-di-trans,poly-cis-dolichol + a di-trans,poly-cis-dolichyl beta-D-mannosyl phosphate = an alpha-D-Man-(1->2)-alpha-D-Man-(1->2)-alpha-D-Man-(1->3)-[alpha-D-Man-(1->3)-alpha-D-Man-(1->6)]-beta-D-Man-(1->4)-beta-D-GlcNAc-(1->4)-alpha-D-GlcNAc-diphospho-di-trans,poly-cis-dolichol + a di-trans,poly-cis-dolichyl phosphate + H(+) [RHEA:29527]
Member: dolichyl-P-Man:Man7GlcNAc2-PP-dolichol alpha-1,6-mannosyltransferase (EC 2.4.1.260). Genes: ENSNNAG00000004041.1 (A0A8C6VIA6), ENSNNAG00000004075.1 (A0A8C6X3F5)
  an alpha-D-Man-(1->2)-alpha-D-Man-(1->2)-alpha-D-Man-(1->3)-[alpha-D-Man-(1->2)-alpha-D-Man-(1->3)-alpha-D-Man-(1->6)]-beta-D-Man-(1->4)-beta-D-GlcNAc-(1->4)-alpha-D-GlcNAc-diphospho-di-trans,poly-cis-dolichol + a di-trans,poly-cis-dolichyl beta-D-mannosyl phosphate = an alpha-D-Man-(1->2)-alpha-D-Man-(1->2)-alpha-D-Man-(1->3)-[alpha-D-Man-(1->2)-alpha-D-Man-(1->3)-[alpha-D-Man-(1->6)]-alpha-D-Man-(1->6)]-beta-D-Man-(1->4)-beta-D-GlcNAc-(1->4)-alpha-D-GlcNAc-diphospho-di-trans,poly-cis-dolichol + a di-trans,poly-cis-dolichyl phosphate + H(+) [RHEA:29535]
Member: dolichyl-P-Glc:Man9GlcNAc2-PP-dolichol alpha-1,3-glucosyltransferase (EC 2.4.1.267). Genes: ALG6 (A0A8C6Y555)
  an alpha-D-Man-(1->2)-alpha-D-Man-(1->2)-alpha-D-Man-(1->3)-[alpha-D-Man-(1->2)-alpha-D-Man-(1->3)-[alpha-D-Man-(1->2)-alpha-D-Man-(1->6)]-alpha-D-Man-(1->6)]-beta-D-Man-(1->4)-beta-D-GlcNAc-(1->4)-alpha-D-GlcNAc-diphospho-di-trans,poly-cis-dolichol + a di-trans,poly-cis-dolichyl beta-D-glucosyl phosphate = an alpha-D-Glc-(1->3)-alpha-D-Man-(1->2)-alpha-D-Man-(1->2)-alpha-D-Man-(1->3)-[alpha-D-Man-(1->2)-alpha-D-Man-(1->3)-[alpha-D-Man-(1->2)-alpha-D-Man-(1->6)]-alpha-D-Man-(1->6)]-beta-D-Man-(1->4)-beta-D-GlcNAc-(1->4)-alpha-D-GlcNAc-diphospho-di-trans,poly-cis-dolichol + a di-trans,poly-cis-dolichyl phosphate + H(+) [RHEA:30635]
Member: glucosylceramide beta-1,4-galactosyltransferase (EC 2.4.1.274). Genes: B4GALT5 (A0A8C6V6H1), B4GALT6 (A0A8C6Y3T7)
  a beta-D-glucosyl-(1<->1')-N-acylsphing-4-enine + UDP-alpha-D-galactose = a beta-D-Gal-(1->4)-beta-D-Glc-(1<->1)-Cer(d18:1(4E)) + UDP + H(+) [RHEA:31495]
Member: polypeptide N-acetylgalactosaminyltransferase (EC 2.4.1.41). Genes: GALNT3 (A0A8C6VD82), GALNT2 (A0A8C6X5V7), GALNTL6 (A0A8C6XN14), GALNT10 (A0A8C6XS97), GALNT6 (A0A8C6XSQ1), GALNT14 (A0A8C6Y6L3), GALNT16 (A0A8C7E2M3)
  L-threonyl-[protein] + UDP-N-acetyl-alpha-D-galactosamine = a 3-O-[N-acetyl-alpha-D-galactosaminyl]-L-threonyl-[protein] + UDP + H(+) [RHEA:52424]
  L-seryl-[protein] + UDP-N-acetyl-alpha-D-galactosamine = a 3-O-[N-acetyl-alpha-D-galactosaminyl]-L-seryl-[protein] + UDP + H(+) [RHEA:23956]
Member: ditrans,polycis-polyprenyl diphosphate synthase [(2E,6E)-farnesyl diphosphate specific] (EC 2.5.1.87). Genes: NUS1 (A0A8C6X4D0)
  n isopentenyl diphosphate + (2E,6E)-farnesyl diphosphate = a di-trans,poly-cis-polyprenyl diphosphate + n diphosphate [RHEA:53008]
Member: dolichyl-phosphate-mannose--protein mannosyltransferase (EC 2.4.1.109). Genes: POMT2 (A0A8C6Y9W7), ENSNNAG00000017820.1 (A0A8C6YBP0)
  a di-trans,poly-cis-dolichyl beta-D-mannosyl phosphate + L-threonyl-[protein] = 3-O-(alpha-D-mannosyl)-L-threonyl-[protein] + a di-trans,poly-cis-dolichyl phosphate + H(+) [RHEA:53396]
  a di-trans,poly-cis-dolichyl beta-D-mannosyl phosphate + L-seryl-[protein] = 3-O-(alpha-D-mannosyl)-L-seryl-[protein] + a di-trans,poly-cis-dolichyl phosphate + H(+) [RHEA:17377]
Member. Genes: POMGNT1 (A0A8C6XD65)
  3-O-(alpha-D-mannosyl)-L-threonyl-[protein] + UDP-N-acetyl-alpha-D-glucosamine = 3-O-(N-acetyl-beta-D-glucosaminyl-(1->2)-alpha-D-mannosyl)-L-threonyl-[protein] + UDP + H(+) [RHEA:54128]
Member. Genes: FUT7 (A0A8C6Y8G3)
  an N-acetyl-alpha-neuraminyl-(2->3)-beta-D-galactosyl-(1->4)-N-acetyl-beta-D-glucosaminyl derivative + GDP-beta-L-fucose = an alpha-Neu5Ac-(2->3)-beta-D-Gal-(1->4)-[alpha-L-Fuc-(1->3)]-beta-D-GlcNAc derivative + GDP + H(+) [RHEA:56076]
Member: 4-galactosyl-N-acetylglucosaminide 3-alpha-L-fucosyltransferase (EC 2.4.1.152). Genes: ENSNNAG00000002743.1 (A0A8C6X2H4)
  an N-acetyl-alpha-neuraminyl-(2->3)-beta-D-galactosyl-(1->4)-N-acetyl-beta-D-glucosaminyl derivative + GDP-beta-L-fucose = an alpha-Neu5Ac-(2->3)-beta-D-Gal-(1->4)-[alpha-L-Fuc-(1->3)]-beta-D-GlcNAc derivative + GDP + H(+) [RHEA:56076]
  a beta-D-galactosyl-(1->4)-N-acetyl-beta-D-glucosaminyl derivative + GDP-beta-L-fucose = a beta-D-galactosyl-(1->4)-[alpha-L-fucosyl-(1->3)]-N-acetyl-beta-D-glucosaminyl derivative + GDP + H(+) [RHEA:14257]
  a neolactoside nLc4Cer + GDP-beta-L-fucose = a neolactoside III(3)-alpha-Fuc-nLc4Cer + GDP + H(+) [RHEA:48376]
  an alpha-Neu5Ac-(2->3)-beta-D-Gal-(1->4)-beta-D-GlcNAc-(1->3)-beta-D-Gal-(1->4)-beta-D-GlcNAc derivative + GDP-beta-L-fucose = an alpha-Neu5Ac-(2->3)-beta-D-Gal-(1->4)-beta-D-GlcNAc-(1->3)-beta-D-Gal-(1->4)-[alpha-L-Fuc-(1->3)]-beta-D-GlcNAc derivative + GDP + H(+) [RHEA:68044]
  alpha-D-galactosyl-(1->3)-beta-D-galactosyl-(1->4)-N-acetyl-beta-D-glucosaminyl-(1->3)-beta-D-galactosyl-(1->4)-beta-D-glucosyl-(1<->1')-ceramide + GDP-beta-L-fucose = a neolactoside IV(3)-alpha-Gal,III(3)-alpha-Fuc-nLc4Cer + GDP + H(+) [RHEA:48380]
  beta-D-Gal-(1->4)-beta-D-GlcNAc-(1->3)-beta-D-Gal-(1->4)-D-Glc + GDP-beta-L-fucose = beta-D-Gal-(1->4)-[alpha-L-Fuc-(1->3)]-beta-D-GlcNAc-(1->3)-beta-D-Gal-(1->4)-D-Glc + GDP + H(+) [RHEA:77187]
  alpha-N-glycoloylneuraminosyl-(2->3)-beta-D-galactosyl-(1->4)-N-acetyl-beta-D-glucosaminyl-(1->3)-beta-D-galactosyl-(1->4)-N-acetyl-beta-D-glucosaminyl-(1->3)-beta-D-galactosyl-(1->4)-beta-D-glucosyl-(1<->1')-ceramide + GDP-beta-L-fucose = alpha-N-glycoloylneuraminosyl-(2->3)-beta-D-galactosyl-(1->4)-N-acetyl-beta-D-glucosaminyl-(1->3)-beta-D-galactosyl-(1->4)-[alpha-L-fucosyl-(1->3)]-N-acetyl-beta-D-glucosaminyl-(1->3)-beta-D-galactosyl-(1->4)-beta-D-glucosyl-(1<->1')-ceramide + GDP + H(+) [RHEA:48388]
  an alpha-L-Fuc-(1->2)-beta-D-Gal-(1->4)-beta-D-GlcNAc derivative + GDP-beta-L-fucose = an alpha-L-Fuc-(1->2)-beta-D-Gal-(1->4)-[alpha-L-Fuc-(1->3)]-beta-D-GlcNAc derivative + GDP + H(+) [RHEA:77191]
Member: 4-galactosyl-N-acetylglucosaminide 3-alpha-L-fucosyltransferase (EC 2.4.1.152). Genes: ENSNNAG00000018283.1 (A0A8C6YDP7)
  an N-acetyl-alpha-neuraminyl-(2->3)-beta-D-galactosyl-(1->4)-N-acetyl-beta-D-glucosaminyl derivative + GDP-beta-L-fucose = an alpha-Neu5Ac-(2->3)-beta-D-Gal-(1->4)-[alpha-L-Fuc-(1->3)]-beta-D-GlcNAc derivative + GDP + H(+) [RHEA:56076]
  a beta-D-galactosyl-(1->4)-N-acetyl-beta-D-glucosaminyl derivative + GDP-beta-L-fucose = a beta-D-galactosyl-(1->4)-[alpha-L-fucosyl-(1->3)]-N-acetyl-beta-D-glucosaminyl derivative + GDP + H(+) [RHEA:14257]
  an alpha-Neu5Ac-(2->3)-beta-D-Gal-(1->4)-beta-D-GlcNAc-(1->3)-beta-D-Gal-(1->4)-beta-D-GlcNAc derivative + GDP-beta-L-fucose = an alpha-Neu5Ac-(2->3)-beta-D-Gal-(1->4)-beta-D-GlcNAc-(1->3)-beta-D-Gal-(1->4)-[alpha-L-Fuc-(1->3)]-beta-D-GlcNAc derivative + GDP + H(+) [RHEA:68044]
  a neolactoside nLc4Cer + GDP-beta-L-fucose = a neolactoside III(3)-alpha-Fuc-nLc4Cer + GDP + H(+) [RHEA:48376]
  an alpha-L-Fuc-(1->2)-beta-D-Gal-(1->4)-beta-D-GlcNAc derivative + GDP-beta-L-fucose = an alpha-L-Fuc-(1->2)-beta-D-Gal-(1->4)-[alpha-L-Fuc-(1->3)]-beta-D-GlcNAc derivative + GDP + H(+) [RHEA:77191]
  alpha-N-glycoloylneuraminosyl-(2->3)-beta-D-galactosyl-(1->4)-N-acetyl-beta-D-glucosaminyl-(1->3)-beta-D-galactosyl-(1->4)-N-acetyl-beta-D-glucosaminyl-(1->3)-beta-D-galactosyl-(1->4)-beta-D-glucosyl-(1<->1')-ceramide + GDP-beta-L-fucose = alpha-N-glycoloylneuraminosyl-(2->3)-beta-D-galactosyl-(1->4)-N-acetyl-beta-D-glucosaminyl-(1->3)-beta-D-galactosyl-(1->4)-[alpha-L-fucosyl-(1->3)]-N-acetyl-beta-D-glucosaminyl-(1->3)-beta-D-galactosyl-(1->4)-beta-D-glucosyl-(1<->1')-ceramide + GDP + H(+) [RHEA:48388]
  beta-D-Gal-(1->4)-beta-D-GlcNAc-(1->3)-beta-D-Gal-(1->4)-D-Glc + GDP-beta-L-fucose = beta-D-Gal-(1->4)-[alpha-L-Fuc-(1->3)]-beta-D-GlcNAc-(1->3)-beta-D-Gal-(1->4)-D-Glc + GDP + H(+) [RHEA:77187]
  alpha-D-galactosyl-(1->3)-beta-D-galactosyl-(1->4)-N-acetyl-beta-D-glucosaminyl-(1->3)-beta-D-galactosyl-(1->4)-beta-D-glucosyl-(1<->1')-ceramide + GDP-beta-L-fucose = a neolactoside IV(3)-alpha-Gal,III(3)-alpha-Fuc-nLc4Cer + GDP + H(+) [RHEA:48380]
Member: 4-galactosyl-N-acetylglucosaminide 3-alpha-L-fucosyltransferase (EC 2.4.1.152). Genes: FUT4 (A0A8C6VHM5)
  an N-acetyl-alpha-neuraminyl-(2->3)-beta-D-galactosyl-(1->4)-N-acetyl-beta-D-glucosaminyl derivative + GDP-beta-L-fucose = an alpha-Neu5Ac-(2->3)-beta-D-Gal-(1->4)-[alpha-L-Fuc-(1->3)]-beta-D-GlcNAc derivative + GDP + H(+) [RHEA:56076]
  a beta-D-galactosyl-(1->4)-N-acetyl-beta-D-glucosaminyl derivative + GDP-beta-L-fucose = a beta-D-galactosyl-(1->4)-[alpha-L-fucosyl-(1->3)]-N-acetyl-beta-D-glucosaminyl derivative + GDP + H(+) [RHEA:14257]
  an alpha-Neu5Ac-(2->3)-beta-D-Gal-(1->4)-beta-D-GlcNAc-(1->3)-beta-D-Gal-(1->4)-beta-D-GlcNAc derivative + GDP-beta-L-fucose = an alpha-Neu5Ac-(2->3)-beta-D-Gal-(1->4)-beta-D-GlcNAc-(1->3)-beta-D-Gal-(1->4)-[alpha-L-Fuc-(1->3)]-beta-D-GlcNAc derivative + GDP + H(+) [RHEA:68044]
  an alpha-Neu5Ac-(2->3)-beta-D-Gal-(1->4)-beta-D-GlcNAc6S derivative + GDP-beta-L-fucose = an alpha-Neu5Ac-(2->3)-beta-D-Gal-(1->4)-[alpha-L-Fuc-(1->3)]-beta-D-GlcNAc6S derivative + GDP + H(+) [RHEA:62004]
Member. Genes: UGGT2 (A0A8C6X339), UGGT1 (A0A8C6XCP6)
  N(4)-(alpha-D-Man-(1->2)-alpha-D-Man-(1->2)-alpha-D-Man-(1->3)-[alpha-D-Man-(1->2)-alpha-D-Man-(1->3)-[alpha-D-Man-(1->2)-alpha-D-Man-(1->6)]-alpha-D-Man-(1->6)]-beta-D-Man-(1->4)-beta-D-GlcNAc-(1->4)-beta-D-GlcNAc)-L-asparaginyl-[protein] (N-glucan mannose isomer 9A1,2,3B1,2,3) + UDP-alpha-D-glucose = N(4)-(alpha-D-Glc-(1->3)-alpha-D-Man-(1->2)-alpha-D-Man-(1->2)-alpha-D-Man-(1->3)-[alpha-D-Man-(1->2)-alpha-D-Man-(1->3)-[alpha-D-Man-(1->2)-alpha-D-Man-(1->6)]-alpha-D-Man-(1->6)]-beta-D-Man-(1->4)-beta-D-GlcNAc-(1->4)-beta-D-GlcNAc)-L-asparaginyl-[protein] + UDP + H(+) [RHEA:61304]
Member: peptide-O-fucosyltransferase (EC 2.4.1.221). Genes: POFUT1 (A0A8C6V7P6), FUT10 (A0A8C6VQU4)
  L-seryl-[protein] + GDP-beta-L-fucose = 3-O-(alpha-L-fucosyl)-L-seryl-[protein] + GDP + H(+) [RHEA:63644]
  L-threonyl-[protein] + GDP-beta-L-fucose = 3-O-(alpha-L-fucosyl)-L-threonyl-[protein] + GDP + H(+) [RHEA:70491]
Member: peptide-O-fucosyltransferase (EC 2.4.1.221). Genes: POFUT1 (A0A8C6V845), FUT11 (A0A8C6Y3R3)
  L-threonyl-[protein] + GDP-beta-L-fucose = 3-O-(alpha-L-fucosyl)-L-threonyl-[protein] + GDP + H(+) [RHEA:70491]
  L-seryl-[protein] + GDP-beta-L-fucose = 3-O-(alpha-L-fucosyl)-L-seryl-[protein] + GDP + H(+) [RHEA:63644]
Other members. Genes: RPN1 (A0A8C6V4Q6), GALNT12 (A0A8C6V8J4), RPN2 (A0A8C6VBX0), OSTC (A0A8C6VJ40), DAD1 (A0A8C6VMW8), TUSC3 (A0A8C6X7D1), ENSNNAG00000007820.1 (A0A8C6XAU5), GALNT1 (A0A8C6XDX0), ENSNNAG00000008770.1 (A0A8C6XFM1), ALG8 (A0A8C6XG24), DPM3 (A0A8C6XHG2), ENSNNAG00000012633.1 (A0A8C6XTK7), TMTC2 (A0A8C6XUI2), GALNT8 (A0A8C6XX52), GALNT18 (A0A8C6XY98), ALG9 (A0A8C6Y0S2), DDOST (A0A8C6YDI3), GALNT13 (A0A8C6YGH5), TMTC4 (A0A8C6YHB5), DPM2 (A0A8C6YKJ5), GALNT4 (A0A8C7DWX4), ENSNNAG00000012200.1 (A0A8C7E253), TMTC1 (A0A8C7E2T4), B4GALT7 (A0A8C7E4T6), EXT1 (A0A8C7E5H0), MAGT1 (A0A8C7E6A9)
